Heme biosynthesis in Anoxybacillus flavithermus WK1

Genome GCF_000019045.1 (Bacilli); 12 of 14 orthologous groups present.

- GlnS, Glutamyl-tRNA synthetase (COG0008; EC 6.1.1.17): AFLV_RS00495 (WP_012573843.1, 486 aa)
- HemA, Glutamyl-tRNA reductase (COG0373; EC 1.2.1.70): AFLV_RS03435 (WP_012574292.1, 444 aa)
- HemL, Glutamate-1-semialdehyde aminotransferase (COG0001; EC 5.4.3.8): AFLV_RS02110 (WP_041637775.1, 431 aa), AFLV_RS03460 (WP_041638006.1, 431 aa)
- HemB, Delta-aminolevulinic acid dehydratase (porphobilinogen synthase) (COG0113; EC 4.2.1.24): AFLV_RS03455 (WP_012574296.1, 324 aa)
- HemC, Porphobilinogen deaminase (COG0181; EC 2.5.1.61): AFLV_RS03445 (WP_041638004.1, 308 aa)
- HemD, Uroporphyrinogen-III synthase (COG1587; EC 4.2.1.75): AFLV_RS03450 (WP_012574295.1, 249 aa), AFLV_RS07785 (WP_012575077.1, 296 aa)
- HemE, Uroporphyrinogen-III decarboxylase (COG0407; EC 4.1.1.37): AFLV_RS11785 (WP_012575812.1, 349 aa)
- HemN, Coproporphyrinogen III oxidase, SAM-dependent (COG0635; EC 1.3.98.3): AFLV_RS04555 (WP_193330549.1, 380 aa), AFLV_RS11870 (WP_012575828.1, 499 aa)
- FldA, Protoporphyrinogen IX dehydrogenase (menaquionone) (COG0716; EC 1.3.5.3): AFLV_RS02370 (WP_012574101.1, 163 aa), AFLV_RS07795 (WP_012575079.1, 146 aa)
- HemY, Protoporphyrinogen IX oxidase (COG1232; EC 1.3.3.4): AFLV_RS11775 (WP_012575810.1, 472 aa)
- HemH, Protoheme ferro-lyase (ferrochelatase) (COG0276; EC 4.99.1.1): AFLV_RS11780 (WP_012575811.1, 315 aa)
- CysG2, Siroheme synthase (precorrin-2 oxidase/ferrochelatase domain) (COG1648; EC 1.3.1.76): AFLV_RS01855 (WP_012574030.1, 165 aa)
Not found in this genome: HemF (COG0408), HemJ (COG1981)
